MapMan bin: Protein translocation > chloroplast > inner envelope Sec2 post-import insertion system > component SecY2
Species: Arabidopsis thaliana
Database: MapMan bin assignment (MapMan store resource 532)
Identifier: 23.1.4.2
Parent bin: Protein translocation > chloroplast > inner envelope Sec2 post-import insertion system

Genes assigned to this bin (1):
- SCY2 (SecY protein transport family protein)
